AMP biosynthesis via de novo pathway in Botrytis galanthina

Class: Purine metabolism. Proteins placed by automatic annotation (unreviewed entries).

Sub-pathway: AMP from IMP
Step 1 of 2: adenylosuccinate synthase (EC 6.3.4.4). Genes: BGAL_0042g00250 (A0A4S8RGQ2)
  IMP + L-aspartate + GTP = N(6)-(1,2-dicarboxyethyl)-AMP + GDP + phosphate + 2 H(+) [RHEA:15753]
Step 2 of 2: adenylosuccinate lyase (EC 4.3.2.2). Genes: BGAL_0443g00070 (A0A4S8QMI1)
  N(6)-(1,2-dicarboxyethyl)-AMP = fumarate + AMP [RHEA:16853]
  (2S)-2-[5-amino-1-(5-phospho-beta-D-ribosyl)imidazole-4-carboxamido]succinate = 5-amino-1-(5-phospho-beta-D-ribosyl)imidazole-4-carboxamide + fumarate [RHEA:23920]
